Organism: Homo sapiens
Evidence: text mining, prediction, high-throughput screens or automatic expansion of pathway diagrams; not curated as such by hand

Text-mined or predicted regulation:
1. Transcription factors without a cited paper, each regulates transcription of [this gene product]: ARID3A, ATF7, CEBPB, CREB3, GFI1B, HMBOX1, IRF9, MAFF, MAFG, NANOG, NFE2, NME2, PCGF2, SETDB1, SMAD1, SMAD4, SOX6, STAT5A, ZEB2, ZNF24, ZNF384, ZNF644 [ReMap, DoRothEA confidence D]; CEBPA, CTCF, ESR1, FOS, FOXA1, GATA2, GATA3, HNF4A, PRDM14, RUNX1, TFAP2C [PAZAR, DoRothEA confidence D]; MEIS2 [ARACNe-GTEx, ReMap, DoRothEA confidence C]; RAD21 [ENCODE-proximal]

Target: FAM184A
Identifier: Q8NB25
Protein name: Protein FAM184A